Pathway: Bacterial secretion system - Alkaliphilus metalliredigens
KEGG pathway amt03070
Organism: Alkaliphilus metalliredigens (Prokaryotes > Bacteria > Clostridia > Alkaliphilus)
Projected from a reference pathway through KEGG orthologs, so not all of it need apply to this organism.
Class: Environmental Information Processing > Membrane transport

Gram-negative bacteria secrete a wide range of proteins whose functions include biogenesis of organelles, such as pilli and flagella, nutrient acquisition, virulence, and efflux of drugs and other toxins. Six distinct secretion systems have been shown to mediate protein export through the inner and outer membranes of Gram-negative bacteria. These pathways are highly conserved throughout the Gram-negative bacterial species. In Gram-positive bacteria, secreted proteins are commonly translocated across the single membrane by the Sec pathway or the two-arginine (Tat) pathway.

Genes
- Amet_2348: protein-export membrane protein SecD [K03072]
- Amet_2349: protein-export membrane protein SecF [K03074]
- Amet_4492: preprotein translocase, SecE subunit [K03073]
- Amet_3575: preprotein translocase, SecG subunit [K03075]
- Amet_4458: preprotein translocase, SecY subunit [K03076]
- Amet_2343: preprotein translocase, YajC subunit [K03210]
- Amet_2179: 60 kDa inner membrane insertion protein [K03217]
- Amet_4799: 60 kDa inner membrane insertion protein [K03217]
- Amet_0790: preprotein translocase, SecA subunit [K03070; EC 7.4.2.8]
- Amet_3779: SecA DEAD domain protein [K03070; EC 7.4.2.8]
- Amet_2749: signal recognition particle-docking protein FtsY [K03110]
- Amet_2747: signal recognition particle protein [K03106; EC 3.6.5.4]
- Amet_0994: twin-arginine translocation protein, TatA/E family subunit [K03116]
- Amet_0998: twin-arginine translocation protein, TatA/E family subunit [K03116]
- Amet_0999: Sec-independent protein translocase, TatC subunit [K03118]
